UMP biosynthesis via de novo pathway in Psychrobacillus lasiicapitis

Class: Pyrimidine metabolism. Proteins placed by automatic annotation (unreviewed entries).

Sub-pathway: (S)-dihydroorotate from bicarbonate
Step 1 of 3: carbamoyl-phosphate synthase (glutamine-hydrolyzing) (EC 6.3.5.5); glutaminase (EC 3.5.1.2). Genes: carA (FG382_04355, A0A544TER3)
  hydrogencarbonate + L-glutamine + 2 ATP + H2O = carbamoyl phosphate + L-glutamate + 2 ADP + phosphate + 2 H(+) [RHEA:18633]
  L-glutamine + H2O = L-glutamate + NH4(+) [RHEA:15889]
Step 1 of 3: carbamoyl-phosphate synthase (glutamine-hydrolyzing) (EC 6.3.5.5); carbamoyl-phosphate synthase (ammonia) (EC 6.3.4.16). Genes: carB (FG382_04360, A0A544TER7)
  hydrogencarbonate + L-glutamine + 2 ATP + H2O = carbamoyl phosphate + L-glutamate + 2 ADP + phosphate + 2 H(+) [RHEA:18633]
  hydrogencarbonate + NH4(+) + 2 ATP = carbamoyl phosphate + 2 ADP + phosphate + 2 H(+) [RHEA:18029]
Step 2 of 3: aspartate carbamoyltransferase (EC 2.1.3.2). Genes: pyrB (FG382_04345, A0A544TF71)
  carbamoyl phosphate + L-aspartate = N-carbamoyl-L-aspartate + phosphate + H(+) [RHEA:20013]
Step 3 of 3: dihydroorotase (EC 3.5.2.3). Genes: pyrC (FG382_04350, A0A544TES0)
  (S)-dihydroorotate + H2O = N-carbamoyl-L-aspartate + H(+) [RHEA:24296]

Sub-pathway: orotate from (S)-dihydroorotate (NAD(+) route)
Step 1 of 1: dihydroorotate dehydrogenase (NAD(+)) (EC 1.3.1.14). Genes: pyrD (FG382_04370, A0A544TET1)
  (S)-dihydroorotate + NAD(+) = orotate + NADH + H(+) [RHEA:13513]
  (S)-dihydroorotate + A = orotate + AH2 [RHEA:18073]

Sub-pathway: UMP from orotate
Step 1 of 2: orotate phosphoribosyltransferase (EC 2.4.2.10). Genes: pyrE (FG382_04380, A0A544TES9)
  orotidine 5'-phosphate + diphosphate = orotate + 5-phospho-alpha-D-ribose 1-diphosphate [RHEA:10380]
Step 2 of 2: orotidine-5'-phosphate decarboxylase (EC 4.1.1.23). Genes: pyrF (FG382_04375, A0A544TEZ1)
  orotidine 5'-phosphate + H(+) = UMP + CO2 [RHEA:11596]

Not placed at a step:
Other members. Genes: pyrK (FG382_04365, A0A544TES7)
